# Solute transport > carrier-mediated transport > APC superfamily > NCS-2 family > solute transporter (NAT)

Organism: Physcomitrium patens
Source: MapMan bin assignment (MapMan store resource 542)

Genes assigned to this bin (10):
pp3c16_840v3.1, pp3c5_14260v3.1, pp3c25_7020v3.1, pp3c16_830v3.1, pp3c3_22050v3.1, pp3c13_10930v3.1, pp3c3_8470v3.1, pp3c21_20860v3.1, pp3c6_13450v3.1, pp3c16_880v3.1

Identifier: 24.2.3.3.2
Parent bin: Solute transport > carrier-mediated transport > APC superfamily > NCS-2 family
